Organism: Cenchrus purpureus
Source: MapMan bin assignment (PLAZA 5.0)

Genes assigned to this bin (332):
GWHGAORA048442, GWHGAORA021133, GWHGAORA043387, GWHGAORA030483, GWHGAORA039381, GWHGAORA021131, GWHGAORA048824, GWHGAORA055916, GWHGAORA008982, GWHGAORA008415, GWHGAORA018532, GWHGAORA042969, GWHGAORA021515, GWHGAORA053992, GWHGAORA013534, GWHGAORA017808, GWHGAORA013281, GWHGAORA046317, GWHGAORA029798, GWHGAORA033861, GWHGAORA019147, GWHGAORA017774, GWHGAORA041732, GWHGAORA017365, GWHGAORA052945,
GWHGAORA026812, GWHGAORA046471, GWHGAORA008111, GWHGAORA061422, GWHGAORA013535, GWHGAORA041373, GWHGAORA053663, GWHGAORA017904, GWHGAORA007018, GWHGAORA023481, GWHGAORA004377, GWHGAORA034810, GWHGAORA036950, GWHGAORA029739, GWHGAORA012004, GWHGAORA052747, GWHGAORA056883, GWHGAORA008094, GWHGAORA021136, GWHGAORA032429, GWHGAORA032430, GWHGAORA012951, GWHGAORA033108, GWHGAORA052744, GWHGAORA041099,
GWHGAORA033109, GWHGAORA032052, GWHGAORA001750, GWHGAORA042294, GWHGAORA013832, GWHGAORA041346, GWHGAORA046448, GWHGAORA058117, GWHGAORA028614, GWHGAORA051986, GWHGAORA042299, GWHGAORA004237, GWHGAORA048823, GWHGAORA051458, GWHGAORA042304, GWHGAORA012890, GWHGAORA043944, GWHGAORA018639, GWHGAORA031589, GWHGAORA029796, GWHGAORA035262, GWHGAORA040533, GWHGAORA040382, GWHGAORA052746, GWHGAORA052572,
GWHGAORA034809, GWHGAORA028483, GWHGAORA007350, GWHGAORA035384, GWHGAORA008722, GWHGAORA001283, GWHGAORA019509, GWHGAORA017329, GWHGAORA033833, GWHGAORA004216, GWHGAORA001752, GWHGAORA010634, GWHGAORA047931, GWHGAORA004196, GWHGAORA035541, GWHGAORA042337, GWHGAORA015074, GWHGAORA036711, GWHGAORA054722, GWHGAORA015076, GWHGAORA018048, GWHGAORA057693, GWHGAORA025596, GWHGAORA017792, GWHGAORA045483,
GWHGAORA012892, GWHGAORA003159, GWHGAORA040339, GWHGAORA048443, GWHGAORA017084, GWHGAORA013489, GWHGAORA033832, GWHGAORA013540, GWHGAORA008712, GWHGAORA022142, GWHGAORA021352, GWHGAORA041863, GWHGAORA021387, GWHGAORA017844, GWHGAORA004334, GWHGAORA042323, GWHGAORA046656, GWHGAORA047476, GWHGAORA042462, GWHGAORA029797, GWHGAORA047477, GWHGAORA007351, GWHGAORA016063, GWHGAORA014615, GWHGAORA036237,
GWHGAORA028531, GWHGAORA029795, GWHGAORA001304, GWHGAORA046472, GWHGAORA041861, GWHGAORA014617, GWHGAORA012498, GWHGAORA029627, GWHGAORA013485, GWHGAORA057586, GWHGAORA038107, GWHGAORA018798, GWHGAORA004385, GWHGAORA001305, GWHGAORA012954, GWHGAORA053652, GWHGAORA043945, GWHGAORA029800, GWHGAORA012953, GWHGAORA042296, GWHGAORA053579, GWHGAORA025595, GWHGAORA033715, GWHGAORA042463, GWHGAORA010656,
GWHGAORA059060, GWHGAORA033482, GWHGAORA001284, GWHGAORA007019, GWHGAORA017367, GWHGAORA034625, GWHGAORA035975, GWHGAORA042078, GWHGAORA048821, GWHGAORA057575, GWHGAORA054733, GWHGAORA042295, GWHGAORA053602, GWHGAORA028539, GWHGAORA044495, GWHGAORA008815, GWHGAORA004404, GWHGAORA055149, GWHGAORA015106, GWHGAORA041372, GWHGAORA007017, GWHGAORA033489, GWHGAORA035246, GWHGAORA062512, GWHGAORA023395,
GWHGAORA035336, GWHGAORA047663, GWHGAORA029637, GWHGAORA036366, GWHGAORA013774, GWHGAORA012894, GWHGAORA028949, GWHGAORA007016, GWHGAORA029737, GWHGAORA012952, GWHGAORA029734, GWHGAORA031837, GWHGAORA046952, GWHGAORA064969, GWHGAORA052573, GWHGAORA035535, GWHGAORA010207, GWHGAORA040494, GWHGAORA064908, GWHGAORA016463, GWHGAORA023485, GWHGAORA036187, GWHGAORA001202, GWHGAORA010057, GWHGAORA064248,
GWHGAORA039162, GWHGAORA053662, GWHGAORA044822, GWHGAORA057022, GWHGAORA002116, GWHGAORA065117, GWHGAORA063492, GWHGAORA025453, GWHGAORA033862, GWHGAORA059712, GWHGAORA029732, GWHGAORA029801, GWHGAORA028866, GWHGAORA048822, GWHGAORA013531, GWHGAORA051987, GWHGAORA018063, GWHGAORA008161, GWHGAORA029738, GWHGAORA008252, GWHGAORA056873, GWHGAORA064926, GWHGAORA030369, GWHGAORA029628, GWHGAORA041097,
GWHGAORA023264, GWHGAORA016999, GWHGAORA036372, GWHGAORA043330, GWHGAORA051425, GWHGAORA008360, GWHGAORA053323, GWHGAORA033475, GWHGAORA023265, GWHGAORA028544, GWHGAORA017327, GWHGAORA042300, GWHGAORA063320, GWHGAORA019184, GWHGAORA002066, GWHGAORA033488, GWHGAORA047665, GWHGAORA033238, GWHGAORA017066, GWHGAORA033487, GWHGAORA053360, GWHGAORA036955, GWHGAORA001751, GWHGAORA063014, GWHGAORA022163,
GWHGAORA018638, GWHGAORA001749, GWHGAORA051069, GWHGAORA033920, GWHGAORA062221, GWHGAORA026423, GWHGAORA012541, GWHGAORA002266, GWHGAORA033463, GWHGAORA041345, GWHGAORA017410, GWHGAORA054719, GWHGAORA063322, GWHGAORA029733, GWHGAORA042080, GWHGAORA046029, GWHGAORA017845, GWHGAORA053322, GWHGAORA001758, GWHGAORA052741, GWHGAORA021388, GWHGAORA029852, GWHGAORA044364, GWHGAORA004263, GWHGAORA035974,
GWHGAORA023273, GWHGAORA010056, GWHGAORA041371, GWHGAORA011703, GWHGAORA013486, GWHGAORA035386, GWHGAORA012825, GWHGAORA053653, GWHGAORA041041, GWHGAORA030885, GWHGAORA047558, GWHGAORA012007, GWHGAORA047664, GWHGAORA008093, GWHGAORA005560, GWHGAORA032154, GWHGAORA031836, GWHGAORA020867, GWHGAORA035536, GWHGAORA052743, GWHGAORA061098, GWHGAORA053601, GWHGAORA064609, GWHGAORA030379, GWHGAORA058301,
GWHGAORA061149, GWHGAORA046037, GWHGAORA028565, GWHGAORA036238, GWHGAORA001753, GWHGAORA021350, GWHGAORA036367, GWHGAORA021969, GWHGAORA047474, GWHGAORA047722, GWHGAORA029855, GWHGAORA064236, GWHGAORA013838, GWHGAORA061097, GWHGAORA044363, GWHGAORA028564, GWHGAORA004247, GWHGAORA012869, GWHGAORA014484, GWHGAORA035553, GWHGAORA029802, GWHGAORA017325, GWHGAORA002587, GWHGAORA039183, GWHGAORA053326,
GWHGAORA008817, GWHGAORA012893, GWHGAORA035973, GWHGAORA029771, GWHGAORA052097, GWHGAORA056884, GWHGAORA001264

MapMan bin: Enzyme classification > EC_2 transferases > EC_2.3 acyltransferase
Identifier: 50.2.3
Parent bin: Enzyme classification > EC_2 transferases
